L-lysine degradation via saccharopine pathway in Mannheimia varigena USDA-ARS-USMARC-1296

Class: Amino-acid degradation. Proteins placed by automatic annotation (unreviewed entries).

Sub-pathway: glutaryl-CoA from L-lysine
Step 6 of 6: dihydrolipoyllysine-residue succinyltransferase (EC 2.3.1.61). Genes: X808_12020 (W0QD04)
  N(6)-[(R)-dihydrolipoyl]-L-lysyl-[protein] + succinyl-CoA = N(6)-[(R)-S(8)-succinyldihydrolipoyl]-L-lysyl-[protein] + CoA [RHEA:15213]
